LPS core biosynthesis in Alcanivorax profundi

Class: Bacterial outer membrane biogenesis. Proteins placed by automatic annotation (unreviewed entries).

Member: D-glycero-beta-D-manno-heptose 1-phosphate adenylyltransferase (EC 2.7.7.70); D-glycero-beta-D-manno-heptose-7-phosphate kinase (EC 2.7.1.167). Genes: hldE (D4A39_14770, A0A418XUY7)
  D-glycero-beta-D-manno-heptose 1-phosphate + ATP + H(+) = ADP-D-glycero-beta-D-manno-heptose + diphosphate [RHEA:27465]
  D-glycero-beta-D-manno-heptose 7-phosphate + ATP = D-glycero-beta-D-manno-heptose 1,7-bisphosphate + ADP + H(+) [RHEA:27473]
Member: lipid IVA 3-deoxy-D-manno-octulosonic acid transferase (EC 2.4.99.12). Genes: D4A39_06255 (A0A418XYH7)
  lipid IVA (E. coli) + CMP-3-deoxy-beta-D-manno-octulosonate = alpha-Kdo-(2->6)-lipid IVA (E. coli) + CMP + H(+) [RHEA:28066]
Other members. Genes: rfaP (D4A39_14740, A0A418XUX1)
